geraniol and geranial biosynthesis

Organism: Eucalyptus grandis
Source: EgrandisCyc enzyme list, placed on PMN pathways by enzyme name (computationally predicted pathway/genome database)

Steps:
1. geranyl diphosphate + H2O => geraniol + diphosphate (EC 4.2.3.-; RXN-8618)
   no enzyme is linked to this step in the database
2. NADP+ + geraniol => H+ + NADPH + geranial (EC 1.1.1.183; GERANIOL-DEHYDROGENASE-RXN)
   enzyme: geraniol dehydrogenase, encoded by Eucgr.L01278, Eucgr.L01279, Eucgr.E01103, Eucgr.E01107, Eucgr.E01110, Eucgr.E01119, Eucgr.D00472, Eucgr.E01117, Eucgr.E01105, Eucgr.E01115, Eucgr.E01104, Eucgr.E01108
3. geranial <=> neral (RXN-9193; spontaneous)

Genes (12): Eucgr.L01278, Eucgr.L01279, Eucgr.E01103, Eucgr.E01107, Eucgr.E01110, Eucgr.E01119, Eucgr.D00472, Eucgr.E01117, Eucgr.E01105, Eucgr.E01115, Eucgr.E01104, Eucgr.E01108

Identifier: PWY-5829
Synonyms: citral biosynthesis
Pathway class: Monoterpenoid Biosynthesis
Linked pathways: geraniol -> geranyl acetate biosynthesis; geranyl diphosphate -> geranyl diphosphate biosynthesis
Expected taxonomic range: Viridiplantae
Expected taxonomic range: Viridiplantae
References: PMID 17683737, 15184006, 15680986, 20438135, 12481088, 17187833, 17230350, 14657409, 15680985, 16150417, 17592476

Summary (from the reference record of this pathway):
Natural essential oils contain monoterpenes as one of their major constituents. The oil accumulates in glands found in leaves, petals and trichomes, and geraniol is an acyclic monoterpene alcohol that is found in the essential oils of Cymbopogon citratus lemon grass [PMID 17230350], Zingiber officinale ginger [PMID 11743782] and Ocimum basilicum basil [PMID 14657409]. It is also emitted from flowers of many plant species with an intense rose scent. In the camphor tree Cinnamomum tenuipile the leaves accumulate almost 86-98% geraniol in their essential oil [PMID 15680985]. geraniol decreases the acitivity of a key polyamine biosynthesis enzyme, ornithine decarboxylase which is enhanced during cancer growth. The antiproliferative properties of geraniol are based on its inhibitory effect on polyamine metabolism. The oxidation products of geraniol, geranial and neral are often found together,this mixture is also called citral which imparts the characteristic 'lemon' flavor to the oils. Citral is a valuable flavor and scent regent used extensively in food and perfume industry [PMID 16150417], geraniol is also the key precursor of nerol, citronellol and their esters. Many plant enzymes that participate in the biosynthetic pathways of oil compounds have been characterized. geraniol is synthesized from geranyl diphosphate and geraniol synthase (GES) enzyme catalyzing this conversion has been isolated from many species. The flavor and aroma of Solanum lycopersicum has been modified by metabolic engineering of the basil GES gene under the control of the tomato ripening specific polygalactouronase promoter and successfully increased the monoterpene content [PMID 17592476].
